# Arginine and proline metabolism - Vulcanimicrobium alpinum
KEGG pathway vab00330
Organism: Vulcanimicrobium alpinum (Prokaryotes > Bacteria > Vulcanimicrobiota > Vulcanimicrobium)
The steps and any description are KEGG's general ones. This genome's genes are matched to them by orthology.
Class: Metabolism > Amino acid metabolism

Proline degradation, proline => glutamate (module M00970, complete in this genome):
1) L-Proline => (S)-1-Pyrroline-5-carboxylate. L-Proline + Quinone <=> (S)-1-Pyrroline-5-carboxylate + Hydroquinone (R01253, EC 1.5.5.2). Catalysed by proline dehydrogenase: WPS_08700.
2) (S)-1-Pyrroline-5-carboxylate <=> L-Glutamate 5-semialdehyde. L-Glutamate 5-semialdehyde <=> (S)-1-Pyrroline-5-carboxylate + H2O (R03314). Non-enzymatic.
3) L-Glutamate 5-semialdehyde => L-Glutamate. L-Glutamate 5-semialdehyde + NADP+ + H2O <=> L-Glutamate + NADPH + H+ (R13148, EC 1.2.1.88). Catalysed by 1-pyrroline-5-carboxylate dehydrogenase: putC (WPS_19900).

Polyamine biosynthesis, arginine => agmatine => putrescine => spermidine (module M00133, partly present):
1) L-Arginine => Agmatine. L-Arginine <=> Agmatine + CO2 (R00566, EC 4.1.1.19). Catalysed by arginine decarboxylase: speA (WPS_06620).
2) Agmatine => Putrescine. Reaction R01157. No gene is listed for this step.
3) New starting compound: S-Adenosyl-L-methionine => S-Adenosylmethioninamine. S-Adenosyl-L-methionine + H+ <=> S-Adenosylmethioninamine + CO2 (R00178, EC 4.1.1.50). Catalysed by S-adenosylmethionine decarboxylase: speH (WPS_06220).
4) S-Adenosylmethioninamine + Putrescine => Spermidine. S-Adenosylmethioninamine + Putrescine <=> 5'-Methylthioadenosine + Spermidine (R01920, EC 2.5.1.16). Catalysed by spermidine synthase: speE (WPS_06230).

Polyamine biosynthesis, arginine => ornithine => putrescine (module M00134, partly present):
1) L-Arginine => L-Ornithine. L-Arginine + H2O <=> L-Ornithine + Urea (R00551, EC 3.5.3.1). Catalysed by arginase: WPS_00830, WPS_01550. Alternatively: L-Arginine + 2 H2O <=> L-Ornithine + CO2 + 2 Ammonia (R13308, EC 3.5.3.27). Catalysed by arginine dihydrolase: WPS_06140.
2) L-Ornithine => Putrescine. Reaction R00670. No gene is listed for this step.

Further reactions:
N4-Acetylaminobutanal => 4-Acetamidobutanoate. N4-Acetylaminobutanal + NAD+ + H2O <=> 4-Acetamidobutanoate + NADH + H+ (R05050, EC 1.2.1.3). Catalysed by aldehyde dehydrogenase (NAD+): WPS_16860.
4-Guanidinobutanamide => 4-Guanidinobutanoate. 4-Guanidinobutanamide + H2O <=> 4-Guanidinobutanoate + Ammonia (R03180, EC 3.5.1.4). Catalysed by amidase: WPS_07560, WPS_08160.
4-Aminobutyraldehyde => 4-Aminobutanoate. 4-Aminobutyraldehyde + NADP+ + H2O <=> 4-Aminobutanoate + NADPH + H+ (R01986, EC 1.2.1.3). Catalysed by aldehyde dehydrogenase (NAD+): WPS_16860.
4-Aminobutyraldehyde => 4-Aminobutanoate. 4-Aminobutyraldehyde + NAD+ + H2O <=> 4-Aminobutanoate + NADH + H+ (R02549, EC 1.2.1.3). Catalysed by aldehyde dehydrogenase (NAD+): WPS_16860.
Putrescine => 4-Aminobutyraldehyde. Putrescine + 2-Oxoglutarate <=> 4-Aminobutyraldehyde + L-Glutamate (R01155, EC 2.6.1.82). Catalysed by putrescine aminotransferase: WPS_16080, argD_2 (WPS_28900).
N-Methylhydantoin <=> N-Carbamoylsarcosine. ATP + N-Methylhydantoin + 2 H2O <=> ADP + Orthophosphate + N-Carbamoylsarcosine (R03187, EC 3.5.2.14). Catalysed by N-methylhydantoinase A: WPS_30920; N-methylhydantoinase B: WPS_30900.
L-Glutamate 5-semialdehyde => L-Glutamate. L-Glutamate 5-semialdehyde + NAD+ + H2O <=> L-Glutamate + NADH + H+ (R00245, EC 1.2.1.88). Catalysed by 1-pyrroline-5-carboxylate dehydrogenase: putC.
(S)-1-Pyrroline-5-carboxylate => L-Glutamate. (S)-1-Pyrroline-5-carboxylate + NAD+ + 2 H2O <=> L-Glutamate + NADH + H+ (R00707, EC 1.2.1.88). Catalysed by 1-pyrroline-5-carboxylate dehydrogenase: putC.
L-4-Hydroxyglutamate semialdehyde => L-erythro-4-Hydroxyglutamate. L-erythro-4-Hydroxyglutamate + NADH + H+ <=> L-4-Hydroxyglutamate semialdehyde + NAD+ + H2O (R05051, EC 1.2.1.88). Catalysed by 1-pyrroline-5-carboxylate dehydrogenase: putC.
L-erythro-4-Hydroxyglutamate => (4R)-4-Hydroxy-2-oxoglutarate. L-erythro-4-Hydroxyglutamate + 2-Oxoglutarate <=> (4R)-4-Hydroxy-2-oxoglutarate + L-Glutamate (R05052, EC 2.6.1.1). Catalysed by aspartate aminotransferase: patA (WPS_13990).
L-1-Pyrroline-3-hydroxy-5-carboxylate => L-erythro-4-Hydroxyglutamate. L-1-Pyrroline-3-hydroxy-5-carboxylate + NAD+ + 2 H2O <=> L-erythro-4-Hydroxyglutamate + NADH + H+ (R04444, EC 1.2.1.88). Catalysed by 1-pyrroline-5-carboxylate dehydrogenase: putC.
L-1-Pyrroline-3-hydroxy-5-carboxylate => L-erythro-4-Hydroxyglutamate. L-1-Pyrroline-3-hydroxy-5-carboxylate + NADP+ + 2 H2O <=> L-erythro-4-Hydroxyglutamate + NADPH + H+ (R04445, EC 1.2.1.88). Catalysed by 1-pyrroline-5-carboxylate dehydrogenase: putC.

Modules complete in this genome:
Proline degradation, proline => glutamate (M00970)
